Pathway: Chloroalkane and chloroalkene degradation - Peribacillus butanolivorans
KEGG pathway pbut00625
Organism: Peribacillus butanolivorans (Prokaryotes > Bacteria > Bacilli > Peribacillus)
Genes are placed on KEGG's reference pathway by orthology. The organism may not use every step.
Class: Metabolism > Xenobiotics biodegradation and metabolism

## Reactions
- Chloroacetaldehyde => Chloroacetic acid. Chloroacetaldehyde + NAD+ + H2O <=> Chloroacetic acid + NADH + H+ (R05286, EC 1.2.1.3). Catalysed by aldehyde dehydrogenase (NAD+): DTO10_00655, DTO10_17450, DTO10_19140.
- Chloroacetic acid => Glycolate. Chloroacetic acid + H2O <=> Glycolate + Hydrochloric acid (R05287, EC 3.8.1.2). Catalysed by 2-haloacid dehalogenase: DTO10_16050, DTO10_25505.
- trans-3-Chloro-2-propene-1-ol => trans-3-Chloroallyl aldehyde. trans-3-Chloro-2-propene-1-ol + NAD+ <=> trans-3-Chloroallyl aldehyde + NADH + H+ (R05233, EC 1.1.1.1). Catalysed by alcohol dehydrogenase, propanol-preferring: DTO10_14060.
- trans-3-Chloroallyl aldehyde => trans-3-Chloroacrylic acid. trans-3-Chloroallyl aldehyde + H2O <=> trans-3-Chloroacrylic acid + 2 H+ (R05237, EC 1.2.1.3). Catalysed by aldehyde dehydrogenase (NAD+): DTO10_00655, DTO10_17450, DTO10_19140.
- cis-3-Chloro-2-propene-1-ol => cis-3-Chloroallyl aldehyde. cis-3-Chloro-2-propene-1-ol + NAD+ <=> cis-3-Chloroallyl aldehyde + NADH + H+ (R05234, EC 1.1.1.1). Catalysed by alcohol dehydrogenase, propanol-preferring: DTO10_14060.
- cis-3-Chloroallyl aldehyde => cis-3-Chloroacrylic acid. cis-3-Chloroallyl aldehyde + H2O <=> cis-3-Chloroacrylic acid + 2 H+ (R05238, EC 1.2.1.3). Catalysed by aldehyde dehydrogenase (NAD+): DTO10_00655, DTO10_17450, DTO10_19140.
